Carbohydrate metabolism > starch metabolism > degradation
Setaria italica, MapMan bin assignment (PLAZA 5.0)

Identifier: 3.2.3
Parent bin: Carbohydrate metabolism > starch metabolism
Child terms with annotated genes: Carbohydrate metabolism > starch metabolism > degradation > phosphorylation (4); Carbohydrate metabolism > starch metabolism > degradation > dephosphorylation (4); Carbohydrate metabolism > starch metabolism > degradation > hydrolysis and phosphorolysis (24); Carbohydrate metabolism > starch metabolism > degradation > sugar translocation (1); Carbohydrate metabolism > starch metabolism > degradation > maltose metabolism (3)

Carbohydrate metabolism > starch metabolism > degradation > phosphorylation (4):
- Seita.4G151100
- Seita.1G107700
- Seita.9G550800
- Seita.1G147300

Carbohydrate metabolism > starch metabolism > degradation > dephosphorylation (4):
- Seita.6G128700
- Seita.1G201800
- Seita.8G014700
- Seita.9G574300

Carbohydrate metabolism > starch metabolism > degradation > hydrolysis and phosphorolysis (24):
Seita.1G331000 Seita.2G230000 Seita.2G230100 Seita.2G230200 Seita.2G230400 Seita.2G237100 Seita.2G342700 Seita.2G342900 Seita.2G398700 Seita.3G011400 Seita.4G191200 Seita.4G278200 Seita.4G278300 Seita.5G295100 Seita.6G181400 Seita.6G181500 Seita.6G181600 Seita.7G019400 Seita.7G084600 Seita.8G179800 Seita.9G085600 Seita.9G229700 Seita.9G317500 Seita.9G544600

Carbohydrate metabolism > starch metabolism > degradation > sugar translocation (1):
Seita.5G090900

Carbohydrate metabolism > starch metabolism > degradation > maltose metabolism (3):
- Seita.5G384100
- Seita.9G532500
- Seita.2G422000
